Arginine and proline metabolism in Ectothiorhodospira marina DSM 241
Subsystem of EMBL GEMs Ectothiorhodospira marina DSM 241, a genome-scale metabolic model of Ectothiorhodospira marina DSM 241. It holds 27 reactions and 23 genes.
The model file names no subsystems; reactions are grouped by the subsystem or pathway that their identifiers have in BiGG, VMH, KEGG or MetaCyc, so a group may be only a fragment of its pathway.

1. 4-aminobutyrate transaminase (ABTA), EC 2.6.1.19
   4-Aminobutanoate + 2-Oxoglutarate → L-Glutamate + Succinic semialdehyde  (cytosol)
   Genes: WP_090253633.1

2. N-acetylglutamate synthase (ACGS), EC 2.3.1.1
   Acetyl-CoA + L-Glutamate → N-Acetyl-L-glutamate + CoA + H+  (cytosol)
   Genes: WP_090250604.1 or WP_090250848.1

3. Acetylglutamate kinase (ACGK), EC 2.7.2.8
   N-Acetyl-L-glutamate + ATP → N-Acetyl-L-glutamyl 5-phosphate + ADP  (cytosol)
   Genes: WP_090252069.1

4. N-acetyl-g-glutamyl-phosphate reductase (AGPR), EC 1.2.1.38
   N-Acetyl-L-glutamate 5-semialdehyde + NADP+ + Phosphate ⇌ N-Acetyl-L-glutamyl 5-phosphate + H+ + NADPH  (cytosol)
   Genes: WP_090254391.1

5. Acetylornithine transaminase (ACOTA), EC 2.6.1.11
   N2-Acetyl-L-ornithine + 2-Oxoglutarate ⇌ N-Acetyl-L-glutamate 5-semialdehyde + L-Glutamate  (cytosol)
   Genes: WP_090253633.1

6. Glutamate 5-kinase (GLU5K), EC 2.7.2.11
   ATP + L-Glutamate → ADP + L-Glutamate 5-phosphate  (cytosol)
   Genes: WP_090252462.1

7. Glutamate-5-semialdehyde dehydrogenase (G5SD), EC 1.2.1.41
   L-Glutamate 5-phosphate + H+ + NADPH → L-Glutamate 5-semialdehyde + NADP+ + Phosphate  (cytosol)
   Genes: WP_090253198.1

8. L-glutamate 5-semialdehyde dehydratase (spontaneous) (G5SADs)
   L-Glutamate 5-semialdehyde → 1-Pyrroline-5-carboxylate + H+ + H2O  (cytosol)
   Genes: none (spontaneous)

9. 1-pyrroline-5-carboxylate dehydrogenase (P5CD), EC 1.5.1.12
   1-Pyrroline-5-carboxylate + 2 H2O + NAD+ → L-Glutamate + H+ + NADH  (cytosol)
   Genes: WP_090253409.1

10. Pyrroline-5-carboxylate reductase (P5CR), EC 1.5.1.2
   1-Pyrroline-5-carboxylate + 2 H+ + NADPH → NADP+ + L-Proline  (cytosol)
   Genes: WP_090252100.1

11. Proline dehydrogenase (PROD2), EC 1.5.99.8
   FAD + L-Proline → 1-Pyrroline-5-carboxylate + FADH2 + H+  (cytosol)
   Genes: WP_090253409.1

12. Succinate-semialdehyde dehydrogenase (NAD) (SSALx), EC 1.2.1.24
   H2O + NAD+ + Succinic semialdehyde → 2 H+ + NADH + Succinate  (cytosol)
   Genes: WP_090250928.1 or WP_090253507.1

13. Succinate-semialdehyde dehydrogenase (NADP) (SSALy), EC 1.2.1.79
   H2O + NADP+ + Succinic semialdehyde → 2 H+ + NADPH + Succinate  (cytosol)
   Genes: WP_090250928.1

14. Acetylornithine deacetylase (ACODA), EC 3.5.1.16
   N2-Acetyl-L-ornithine + H2O → Acetate + Ornithine  (cytosol)
   Genes: WP_090250606.1

15. Ornithine carbamoyltransferase (OCBT), EC 2.1.3.3
   Carbamoyl phosphate + Ornithine ⇌ L-Citrulline + H+ + Phosphate  (cytosol)
   Genes: WP_090253634.1

16. Argininosuccinate synthase (ARGSS), EC 6.3.4.5
   L-Aspartate + ATP + L-Citrulline → AMP + N(omega)-(L-Arginino)succinate + H+ + Diphosphate  (cytosol)
   Genes: WP_090253612.1

17. Argininosuccinate lyase (ARGSL), EC 4.3.2.1
   N(omega)-(L-Arginino)succinate ⇌ L-Arginine + Fumarate  (cytosol)
   Genes: WP_090254963.1

18. Arginine decarboxylase (ARGDC), EC 4.1.1.19
   L-Arginine + H+ → Agmatine + CO2  (cytosol)
   Genes: WP_090252346.1

19. Adenosylmethionine decarboxylase (ADMDC), EC 4.1.1.50
   S-Adenosyl-L-methionine + H+ → S-Adenosylmethioninamine + CO2  (cytosol)

20. Spermidine synthase (SPMS), EC 2.5.1.16
   S-Adenosylmethioninamine + Putrescine → 5-Methylthioadenosine + H+ + Spermidine  (cytosol)

21. 5  methylthioadenosine phosphorylase (MTAP), EC 2.4.2.28
   5-Methylthioadenosine + Phosphate → Adenine + 5-Methylthio-5-deoxy-D-ribose 1-phosphate  (cytosol)
   Genes: WP_090253384.1

22. 5-methylthioribose-1-phosphate isomerase (MTRI), EC 5.3.1.23
   5-Methylthio-5-deoxy-D-ribose 1-phosphate ⇌ 5-Methylthio-5-deoxy-D-ribulose 1-phosphate  (cytosol)
   Genes: WP_090250380.1

23. 5-Methylthio-5-deoxy-D-ribulose 1-phosphate dehydratase (MDRPD), EC 4.2.1.109
   5-Methylthio-5-deoxy-D-ribulose 1-phosphate → H2O + 2,3-diketo-5-methylthio-1-phosphopentane  (cytosol)

24. 2,3-diketo-5-methylthio-1-phosphopentane degradation reaction (DKMPPD)
   H2O + O2 + 2,3-diketo-5-methylthio-1-phosphopentane → Formate + 2 H+ + Phosphate + 2-keto-4-methylthiobutyrate  (cytosol)

25. Aminopeptidase (pro-gly) (AMPTASEPG)
   H2O + L-Prolinylglycine → Glycine + L-Proline  (cytosol)
   Genes: WP_090251446.1 or WP_090254078.1 or WP_090254712.1

26. Arginine decarboxylase (ARGDCpp), EC 4.1.1.19
   L-Arginine + H+ → Agmatine + CO2  (periplasm)
   Genes: WP_090252346.1

27. Carbamoyl-phosphate synthase (glutamine-hydrolysing) (CBPS), EC 6.3.5.5
   2 ATP + L-Glutamine + H2O + Bicarbonate → 2 ADP + Carbamoyl phosphate + L-Glutamate + 2 H+ + Phosphate  (cytosol)
   Genes: WP_090249421.1 or WP_090249424.1 or (WP_090249421.1 and WP_090249424.1)

Genes: WP_090253633.1, WP_090252069.1, WP_090250604.1, WP_090250848.1, WP_090250606.1, WP_090254391.1, WP_090251446.1, WP_090254078.1, WP_090254712.1, WP_090252346.1, WP_090254963.1, WP_090253612.1, WP_090249421.1, WP_090249424.1, WP_090253198.1, WP_090252462.1, WP_090253384.1, WP_090250380.1, WP_090253634.1, WP_090253409.1, WP_090252100.1, WP_090250928.1, WP_090253507.1